EMBL GEMs Chlorobaculum parvum NCIB 8327, a genome-scale metabolic model of Chlorobaculum parvum NCIB 8327: subsystems with one or two reactions
The model file names no subsystems; reactions are grouped by the subsystem or pathway that their identifiers have in BiGG, VMH, KEGG or MetaCyc, so a group may be only a fragment of its pathway.

Ubiquinone and other terpenoid-quinone biosynthesis
1. 2 succinyl 6 hydroxy 2 4 cyclohexadiene 1 carboxylate synthase (2S6HCCi), EC 2.2.1.9, 2.5.1.64, 4.1.1.71
   2-Oxoglutarate + H+ + Isochorismate -> 2-Succinyl-6-hydroxy-2,4-cyclohexadiene-1-carboxylate + CO2 + Pyruvate  (cytosol)
   Genes: WP_012501621.1

Aminosugars metabolism
1. Phosphoacetylglucosamine mutase (ACGAMPM), EC 5.4.2.3
   N-Acetyl-D-glucosamine 6-phosphate <-> N-Acetyl-D-glucosamine 1-phosphate  (cytosol)

Propanoate metabolism
1. Acetyl-CoA synthase (propionate) (ACS2), EC 6.2.1.17
   ATP + Coenzyme A + Propionate (n-C3:0) -> AMP + Propanoyl-CoA + Diphosphate  (cytosol)
   Genes: WP_012502080.1

Pyruvate Met
1. Acylphosphatase (2) (ACYP_2), EC 3.6.1.7
   Acetyl phosphate + H2O -> Acetate + H+ + Phosphate  (cytosol)
   Genes: WP_012501335.1

IMP Biosynthesis
1. Phosphoribosylaminoimidazole carboxylase (AIRCr), EC 4.1.1.21
   5-amino-1-(5-phospho-D-ribosyl)imidazole + CO2 <-> 5-amino-1-(5-phospho-D-ribosyl)imidazole-4-carboxylate + H+  (cytosol)
   Genes: WP_041466175.1

Glycerolipid metabolism
1. Alcohol dehydrogenase  glycerol  NADP (ALCD19y), EC 1.1.1.72
   D-Glyceraldehyde + H+ + Nicotinamide adenine dinucleotide phosphate - reduced -> Glycerol + Nicotinamide adenine dinucleotide phosphate  (cytosol)
   Genes: WP_041466227.1
2. D-Glyceraldehyde dehydrogenase (GLYALDDr), EC 1.2.1.3
   D-Glyceraldehyde + H2O + Nicotinamide adenine dinucleotide -> (R)-Glycerate + 2 H+ + Nicotinamide adenine dinucleotide - reduced  (cytosol)
   Genes: WP_012501585.1

1 2 Propanediol Catabolism
1. Alcohol dehydrogenase Propanal (ALCD3ir), EC 1.1.1.202
   H+ + Nicotinamide adenine dinucleotide - reduced + Propanal <-> Nicotinamide adenine dinucleotide + 1-Propanol  (cytosol)
   Genes: WP_012502407.1

Urea cycle/amino group metabolism
1. Arginase (ARGN), EC 3.5.3.1
   L-Arginine + H2O -> Ornithine + Urea  (cytosol)

Nucleotide Metabolism
1. CMP deaminase (CMPDAi), EC 3.5.4.12
   CMP + H+ + H2O -> Ammonium + UMP  (cytosol)
   Genes: WP_012501962.1 or WP_012502660.1
2. CTP synthase  NH3 (CTPS1), EC 6.3.4.2
   ATP + Ammonium + UTP -> ADP + CTP + 2 H+ + Phosphate  (cytosol)
   Genes: WP_012501360.1

Wood Ljungadhl Pathway
1. Carbon monoxide dehydrogenase / acetyl-CoA synthase 2 (CODH4)
   H2O + Carbon monoxide + Ferredoxin (oxidized form 4:2) -> CO2 + 2 H+ + Ferredoxin (reduced form 4:2)  (cytosol)
   Genes: WP_012502432.1
2. Formate Dehydrogenase(Ferredoxin dependent) (FDH7)
   CO2 + H+ + Ferredoxin (reduced form 4:2) -> Formate + Ferredoxin (oxidized form 4:2)  (cytosol)
   Genes: WP_012502622.1

Pyrimidine metabolism
1. DCMP deaminase (DCMPDA), EC 3.5.4.12
   DCMP + H+ + H2O <-> DUMP + Ammonium  (cytosol)
   Genes: WP_012501962.1 or WP_012502660.1
2. Uridine kinase (ITP:Uridine) (URIK3), EC 2.7.1.48
   ITP + Uridine -> H+ + IDP + UMP  (cytosol)
   Genes: WP_012501303.1

Folate biosynthesis
1. Dihydroneopterin aldolase (DHNPA_1)
   Dihydroneopterin -> Glycolaldehyde + 2 Amino 4 hydroxy 6 hydroxymethyl 7 8 dihydropteridine  (cytosol)
   Genes: WP_012501535.1

Riboflavin metabolism
1. GTP cyclohydrolase II (GTPCII)
   GTP + 3 H2O -> Formate + 2 H+ + Diphosphate + 2 5 Diamino 6 hydroxy 4 5 phosphoribosylamino pyrimidine  (cytosol)
   Genes: WP_012502750.1
2. Diaminohydroxyphosphoribosylaminopyrimidine deaminase (DHPPDA)
   H+ + H2O + 2 5 Diamino 6 hydroxy 4 5 phosphoribosylamino pyrimidine -> 5-Amino-6-(5'-phosphoribosylamino)uracil + Ammonium  (cytosol)

Polyprenyl Metabolism
1. Decaprenyl synthase (DPPS), EC 2.5.1.91
   Farnesyl diphosphate + 7 Isopentenyl diphosphate -> 7 Diphosphate + All trans Decaprenyl diphosphate  (cytosol)
   Genes: WP_012502992.1
2. Undecaprenyl-diphosphate synthase (UDPDPS)
   Isopentenyl diphosphate + All trans Decaprenyl diphosphate -> Diphosphate + Undecaprenyl diphosphate  (cytosol)
   Genes: WP_012502992.1

Fatty Acid Degradation
1. Fatty acid  CoA ligase  tetradecanoate (FACOAL140)
   ATP + Coenzyme A + Tetradecanoate (n-C14:0) -> AMP + Diphosphate + Tetradecanoyl-CoA (n-C14:0CoA)  (cytosol)
   Genes: WP_012503230.1

Fructose and mannose metabolism
1. D Fructose 1 phosphate D glyceraldehyde 3 phosphate lyase (FBA2), EC 4.1.2.13
   D-Fructose 1-phosphate <-> Dihydroxyacetone phosphate + D-Glyceraldehyde  (cytosol)
   Genes: WP_012501688.1
2. Mannose 1 phosphate guanylyltransferase (MAN1PT), EC 2.7.7.13
   GTP + H+ + D-Mannose 1-phosphate -> GDP-D-mannose + Diphosphate  (cytosol)
   Genes: WP_012503155.1

Phosphate and sulfur
1. FmnRD dependent monooxygenase  methanesulfonate (FDMO_1)
   Methanesulfonate + O2 + Flavin mononucleotide reduced -> Formaldehyde + FMN + H+ + H2O + Sulfite  (cytosol)

Respiratory chain
1. FRDO, EC 1.18.1.2
   Nicotinamide adenine dinucleotide phosphate + Reduced ferredoxin <-> H+ + Nicotinamide adenine dinucleotide phosphate - reduced + Oxidized ferredoxin  (cytosol)
   Genes: WP_012503100.1 and WP_012503101.1

Putative Transporters
1. 4-aminobutyrate/glutamate antiport (GLUABUTt7)
   4-Aminobutanoate [cytosol] + L-Glutamate [extracellular space] <-> L-Glutamate [cytosol] + 4-Aminobutanoate [extracellular space]

Glyoxylate Metabolism
1. Glycerate kinase (GLYCK), EC 2.7.1.31
   ATP + (R)-Glycerate -> 3-Phospho-D-glycerate + ADP + H+  (cytosol)

Calvin cycle/Pentose phosphate pathway
1. Glyoxalase I; Ni-dependent (GLYOX_1), EC 4.4.1.5
   (R)-S-Lactoylglutathione <-> Reduced glutathione + Methylglyoxal  (cytosol)
2. Phosphoribulokinase (PRUK), EC 2.7.1.19
   ATP + D-Ribulose 5-phosphate -> ADP + H+ + D-Ribulose 1,5-bisphosphate  (cytosol)

Nitrite metabolism
1. Hydroxylamine reductase (HAMR), EC 1.7.99.1
   2 H+ + Nicotinamide adenine dinucleotide - reduced + Hydroxylamine -> H2O + Nicotinamide adenine dinucleotide + Ammonium  (cytosol)
   Genes: WP_012501748.1
2. NTRARz
   Nitrate + Reduced thioredoxin -> H2O + Nitrite + Oxidized thioredoxin  (cytosol)
   Genes: WP_012502810.1

Channel-type facilitator
1. Potassium transport out via proton antiport (Kt3r)
   Potassium [cytosol] + H+ [extracellular space] -> H+ [cytosol] + Potassium [extracellular space]
   Genes: WP_012502639.1 or WP_012502640.1 or WP_012502642.1 or WP_012502643.1 or WP_012502644.1 or WP_012502645.1

Carbohydrates and related molecules
1. Methyl cis aconitase (MCA)
   2-Methylcitrate <-> Methylisocitrate  (cytosol)
2. B phosphoglucomutase (PGMT_B), EC 5.4.2.6
   Beta D glucose 6 phosphate <-> Beta D Glucose 1 phosphate  (cytosol)

Terpenoid backbone biosynthesis
1. 2C-methyl-D-erythritol 2,4 cyclodiphosphate dehydratase (MECDPDH_syn)
   2-C-methyl-D-erythritol 2,4-cyclodiphosphate + Nicotinamide adenine dinucleotide phosphate - reduced -> 1-hydroxy-2-methyl-2-(E)-butenyl 4-diphosphate + H2O + Nicotinamide adenine dinucleotide phosphate  (cytosol)
   Genes: WP_012503116.1

Photosynthesis
1. Mehler reaction (MEHLER), EC 1.6.3.2
   H+ + Nicotinamide adenine dinucleotide phosphate - reduced + 0.5 O2 -> H2O + Nicotinamide adenine dinucleotide phosphate  (cytosol)
   Genes: WP_012501269.1

Starch and sucrose metabolism
1. Maltose phosphorylase (MPL), EC 2.4.1.8
   Maltose + Phosphate -> D-Glucose + Beta D Glucose 1 phosphate  (cytosol)
   Genes: WP_012502111.1

Other
1. Ammomnium proton dissociation (NH3c)
   H+ + Ammonia <-> Ammonium  (cytosol)
   Genes: none (spontaneous)

Biomass and maintenance functions
1. Nucleoside-triphosphatase (ATP) (NTP1), EC 3.6.4.9
   ATP + H2O -> ADP + H+ + Phosphate  (cytosol)
   Genes: WP_012501641.1 or WP_012501898.1 or WP_012502963.1
2. ATP maintenance requirement (ATPM), EC 3.6.1.15, 3.6.1.3, 3.6.1.5
   ATP + H2O -> ADP + H+ + Phosphate  (cytosol)
   Genes: none (spontaneous)

Nitrate Reduction Pathway
1. Nitrite Reductase (hydroxylamine forming) (NTRIR5)
   5 H+ + Nitrite + 2 Ferredoxin (reduced form 4:2) -> H2O + 2 Ferredoxin (oxidized form 4:2) + Hydroxylamine  (cytosol)

TCA cycle
1. 2-oxoglutarate synthase (rev) (OOR3r), EC 1.2.7.3
   2-Oxoglutarate + Coenzyme A + H+ + Oxidized ferredoxin -> CO2 + Succinyl-CoA + Reduced ferredoxin  (cytosol)
2. Pyruvate dehydrogenase (dihydrolipoamide dehydrogenase) reversible (PDHcr), EC 1.8.1.4
   Nicotinamide adenine dinucleotide + Dihydrolipoamide -> H+ + Nicotinamide adenine dinucleotide - reduced + Lipoamide  (cytosol)
   Genes: WP_012501976.1

Gluconeogenesis
1. Pyruvate dehydrogenase (lipoamide) (PDHa), EC 1.2.4.1
   H+ + Pyruvate + Lipoamide -> CO2 + S-Acetyldihydrolipoamide  (cytosol)
   Genes: WP_012501976.1
2. Pyruvate dehydrogenase (dihydrolipoamide) reversible (PDHbr), EC 2.3.1.12
   Coenzyme A + S-Acetyldihydrolipoamide <-> Acetyl-CoA + Dihydrolipoamide  (cytosol)

Respiration
1. Polyphosphate kinase (PPK2r)
   ATP + Diphosphate -> ADP + Inorganic triphosphate  (cytosol)
   Genes: WP_012502156.1 or WP_012502298.1
2. Polyphosphate kinase (PPKr)
   ATP + Phosphate -> ADP + Diphosphate  (cytosol)
   Genes: WP_012502298.1

Pentose and glucuronate interconversions
1. Ribitol transport in via proton symporter (Rbtt2)
   H+ [extracellular space] + Ribitol [extracellular space] -> H+ [cytosol] + Ribitol [cytosol]
2. Ribitol dehydrogenase (RBTDG), EC 1.1.1.56
   Nicotinamide adenine dinucleotide + Ribitol <-> H+ + Nicotinamide adenine dinucleotide - reduced + D-Ribulose  (cytosol)
   Genes: WP_012502562.1

Glycogen and sucrose metabolism
1. Sucrose phosphate synthase (SPS), EC 2.4.1.14
   D-Fructose 6-phosphate + UDPglucose -> H+ + Sucrose 6-phosphate + UDP  (cytosol)
   Genes: WP_012503046.1

Alanine, aspartate and glutamate metabolism
1. Serine-pyruvate aminotransferase (SPTc), EC 2.6.1.51
   Pyruvate + L-Serine <-> L-Alanine + Hydroxypyruvate  (cytosol)
   Genes: WP_012503202.1

Sulfur Cysteine and methionine metabolism
1. Ferredoxin-sulfite reductase (SULR_syn), EC 1.8.7.1
   8 H+ + Sulfite + 6 Reduced ferredoxin -> 3 H2O + Hydrogen sulfide + 6 Oxidized ferredoxin  (cytosol)

Lipopolysaccharide biosynthesis
1. DTDP-4-dehydrorhamnose reductase (TDPDRRr), EC 1.1.1.133
   DTDP-L-rhamnose + Nicotinamide adenine dinucleotide phosphate <-> DTDP-4-dehydro-6-deoxy-L-mannose + H+ + Nicotinamide adenine dinucleotide phosphate - reduced  (cytosol)
   Genes: WP_012502955.1

Cofactor and Prosthetic Group Metabolism
1. Hydrogen peroxide reductase (thioredoxin) (THIORDXi), EC 1.11.1.16
   Hydrogen peroxide + Reduced thioredoxin -> 2 H2O + Oxidized thioredoxin  (cytosol)
   Genes: (WP_012501914.1 and WP_012502114.1) or (WP_012501914.1 and WP_012502394.1)

Glycine, serine, alanine, and threonine metabolism
1. L-allo-Threonine Aldolase (THRA2i), EC 4.1.2.5
   L-Allo-threonine -> Acetaldehyde + Glycine  (cytosol)
   Genes: WP_012502749.1
2. Threonine aldolase (THRAi), EC 4.1.2.5
   L-Threonine -> Acetaldehyde + Glycine  (cytosol)
   Genes: WP_012502749.1

Tryptophan metabolism
1. Tryptophan transaminase (TRPTA), EC 2.6.1.27
   2-Oxoglutarate + L-Tryptophan <-> L-Glutamate + Indolepyruvate  (cytosol)
   Genes: WP_012501812.1